Organism: Anatilimnocola aggregata. Proteins placed by automatic annotation (unreviewed entries).

Sub-pathway: AMP from IMP
Step 1 of 2: adenylosuccinate synthase (EC 6.3.4.4). Genes: purA (ETAA8_21030, A0A517Y9W0)
  IMP + L-aspartate + GTP = N(6)-(1,2-dicarboxyethyl)-AMP + GDP + phosphate + 2 H(+) [RHEA:15753]
Step 2 of 2: adenylosuccinate lyase (EC 4.3.2.2). Genes: purB (ETAA8_25120, A0A517YB02)
  N(6)-(1,2-dicarboxyethyl)-AMP = fumarate + AMP [RHEA:16853]
  (2S)-2-[5-amino-1-(5-phospho-beta-D-ribosyl)imidazole-4-carboxamido]succinate = 5-amino-1-(5-phospho-beta-D-ribosyl)imidazole-4-carboxamide + fumarate [RHEA:23920]

Pathway: AMP biosynthesis via de novo pathway (purine metabolism) in Anatilimnocola aggregata.
